UDP-alpha-D-glucuronate biosynthesis in Arthrobacter echini

Class: Nucleotide-sugar biosynthesis. Proteins placed by automatic annotation (unreviewed entries).

Sub-pathway: UDP-alpha-D-glucuronate from UDP-alpha-D-glucose
Step 1 of 1: UDP-glucose 6-dehydrogenase (EC 1.1.1.22). Genes: E8P82_13350 (A0A4S5E143)
  UDP-alpha-D-glucose + 2 NAD(+) + H2O = UDP-alpha-D-glucuronate + 2 NADH + 3 H(+) [RHEA:23596]
